Glutamine biosynthesis in Desulfurispirillum indicum S5

Genome GCF_000177635.2 (Other_Bacteria); 6 of 6 orthologous groups present.

- GdhA, Glutamate dehydrogenase (COG0334; EC 1.4.1.2;EC 1.4.1.4): SELIN_RS04425 (WP_013505489.1, 448 aa)
  L-glutamate + NAD(+) + H2O = 2-oxoglutarate + NH4(+) + NADH + H(+); L-glutamate + NADP(+) + H2O = 2-oxoglutarate + NH4(+) + NADPH + H(+)
- GlnA, Glutamine synthetase (COG0174; EC 6.3.1.2): SELIN_RS00260 (WP_013504701.1, 471 aa)
  L-glutamate + NH4(+) + ATP = L-glutamine + ADP + phosphate + H(+)
- GltB1, Glutamate synthase domain 1 (COG0067; EC 1.4.1.13): SELIN_RS03915 (WP_013505394.1, 368 aa), SELIN_RS07190 (WP_013506004.1, 1481 aa)
  2 L-glutamate + NADP(+) = L-glutamine + 2-oxoglutarate + NADPH + H(+)
- GltB2, Glutamate synthase domain 2 (COG0069; EC 1.4.1.13): SELIN_RS03920 (WP_013505395.1, 546 aa), SELIN_RS07190 (WP_013506004.1, 1481 aa)
  2 L-glutamate + NADP(+) = L-glutamine + 2-oxoglutarate + NADPH + H(+)
- GltB3, Glutamate synthase domain 3 (COG0070; EC 1.4.1.13): SELIN_RS03925 (WP_013505396.1, 779 aa), SELIN_RS07190 (WP_013506004.1, 1481 aa)
  2 L-glutamate + NADP(+) = L-glutamine + 2-oxoglutarate + NADPH + H(+)
- GltD, NADPH-dependent glutamate synthase small chain (COG0493; EC 1.4.1.13): SELIN_RS02700 (WP_013505169.1, 478 aa), SELIN_RS03925 (WP_013505396.1, 779 aa), SELIN_RS07185 (WP_013506003.1, 460 aa)
  2 L-glutamate + NADP(+) = L-glutamine + 2-oxoglutarate + NADPH + H(+)
